One subsystem of AGORA2 Lactobacillus fermentum F 6, a genome-scale metabolic model of Lactobacillus fermentum F 6, version 2.01: 3 reactions and 2 genes.
Reactions are grouped by the subsystem they have in other AGORA2 strains.

- beta-D-Galactosyl-1,4-beta-D-glucosylceramide + H2O <-> D-Galactose + D-glucosyl-N-acylsphingosine in the cytoplasm. beta-D-Galactosyl-1,4-beta-D-glucosylceramide galactohydrolase, encoded by FA028_RS00240 [WP_004562725.1].
- Digalactosylceramide + H2O <-> D-Galactose + D-galactosyl-N-acylsphingosine in the cytoplasm. Digalactosylceramide galactohydrolase, encoded by WP_015639443.1.
- beta-D-Galactosyl-1,4-beta-D-glucosylceramide + H2O <-> beta D-Galactose + D-glucosyl-N-acylsphingosine in the cytoplasm. beta-D-Galactosyl-1,4-beta-D-glucosylceramide galactohydrolase, encoded by FA028_RS00240 [WP_004562725.1].

Subsystem: Sphingolipid metabolism